L-threonine biosynthesis in Ureibacillus manganicus DSM 26584

Class: Amino-acid biosynthesis. Proteins placed by automatic annotation (unreviewed entries).

Sub-pathway: L-threonine from L-aspartate
Step 1 of 5: aspartate kinase (EC 2.7.2.4). Genes: CD29_09565 (A0A0A3I2H3), CD29_10220 (A0A0A3I7M3)
  L-aspartate + ATP = 4-phospho-L-aspartate + ADP [RHEA:23776]
Step 2 of 5: aspartate-semialdehyde dehydrogenase (EC 1.2.1.11). Genes: asd (CD29_17940, A0A0A3IKW6)
  L-aspartate 4-semialdehyde + phosphate + NADP(+) = 4-phospho-L-aspartate + NADPH + H(+) [RHEA:24284]
Step 3 of 5: homoserine dehydrogenase (EC 1.1.1.3). Genes: CD29_06570 (A0A0A3I782)
  L-homoserine + NADP(+) = L-aspartate 4-semialdehyde + NADPH + H(+) [RHEA:15761]
Step 4 of 5: homoserine kinase (EC 2.7.1.39). Genes: thrB (CD29_13130, A0A0A3I2X5)
  L-homoserine + ATP = O-phospho-L-homoserine + ADP + H(+) [RHEA:13985]
Step 5 of 5: threonine synthase (EC 4.2.3.1). Genes: CD29_13125 (A0A0A3HZI1)
  O-phospho-L-homoserine + H2O = L-threonine + phosphate [RHEA:10840]
